Pathway: Glyoxylate and dicarboxylate metabolism - Corynebacterium jeddahense
KEGG pathway cjh00630
Organism: Corynebacterium jeddahense (Prokaryotes > Bacteria > Actinomycetota > Corynebacterium)
The steps and any description are KEGG's general ones. This genome's genes are matched to them by orthology.
Only part of this genome's gene assignments is listed here.
Class: Metabolism > Carbohydrate metabolism

Glyoxylate cycle (module M00012, partly present):
1. Acetyl-CoA + Oxaloacetate <=> Citrate. Citrate + CoA <=> Acetyl-CoA + H2O + Oxaloacetate (R00351, EC 2.3.3.1, 2.3.3.5). Catalysed by citrate synthase: gltA2 (CJEDD_03405); 2-methylcitrate synthase: prpC1 (CJEDD_02695).
2. Citrate <=> cis-Aconitate. Citrate <=> cis-Aconitate + H2O (R01325, EC 4.2.1.3). Catalysed by aconitate hydratase A / 2-methylisocitrate dehydratase: acn (CJEDD_06700).
3. cis-Aconitate <=> Isocitrate. Isocitrate <=> cis-Aconitate + H2O (R01900, EC 4.2.1.3). Catalysed by aconitate hydratase A / 2-methylisocitrate dehydratase: acn.
4. Isocitrate => Glyoxylate. Reaction R00479.
5. Acetyl-CoA + Glyoxylate => (S)-Malate. Reaction R00472 or R00473 then R10612.
6. (S)-Malate <=> Oxaloacetate. (S)-Malate + NAD+ <=> Oxaloacetate + NADH + H+ (R00342, EC 1.1.1.37). Catalysed by malate dehydrogenase: mdh (CJEDD_09400).

Further reactions:
  Propanoyl-CoA => (S)-Methylmalonyl-CoA. ATP + Propanoyl-CoA + HCO3- <=> ADP + Orthophosphate + (S)-Methylmalonyl-CoA (R01859, EC 6.4.1.3). Catalysed by acetyl-CoA/propionyl-CoA/long-chain acyl-CoA carboxylase, biotin carboxylase, biotin carboxyl carrier protein: accC1 (CJEDD_02715), accC2 (CJEDD_03800); propionyl-CoA/long-chain acyl-CoA carboxylase carboxyl transferase subunit: accD1 (CJEDD_02750).
  Hydrogen peroxide => Oxygen. 2 Hydrogen peroxide <=> Oxygen + 2 H2O (R00009, EC 1.11.1.6). Catalysed by catalase: katE (CJEDD_02755).
  Glycine => L-Serine. 5,10-Methylenetetrahydrofolate + Glycine + H2O <=> Tetrahydrofolate + L-Serine (R00945, EC 2.1.2.1). Catalysed by glycine hydroxymethyltransferase: glyA1 (CJEDD_04235).
  Glycine => Ammonia. Glycine + Tetrahydrofolate + NAD+ <=> 5,10-Methylenetetrahydrofolate + Ammonia + CO2 + NADH + H+ (R01221, EC 1.4.1.27). Catalysed by glycine cleavage system P protein (glycine dehydrogenase): gcvP (CJEDD_08455); dihydrolipoyl dehydrogenase: lpd (CJEDD_01290); glycine cleavage system T protein (aminomethyltransferase): gcvT (CJEDD_08460); glycine cleavage system H protein: gcvH (CJEDD_08465).
  2-Oxoglutarate + Glyoxylate => 2-Hydroxy-3-oxoadipate. 2-Hydroxy-3-oxoadipate + CO2 <=> 2-Oxoglutarate + Glyoxylate (R00474, EC 2.2.1.5). Catalysed by multifunctional 2-oxoglutarate metabolism enzyme: odhA (CJEDD_05030).
  L-Glutamate => L-Glutamine. ATP + L-Glutamate + Ammonia <=> ADP + Orthophosphate + L-Glutamine (R00253, EC 6.3.1.2). Catalysed by glutamine synthetase: glnA1 (CJEDD_08495), glnA2 (CJEDD_08575).
  D-Glycerate => 2-Phospho-D-glycerate. D-Glycerate + ATP <=> 2-Phospho-D-glycerate + ADP (R08572, EC 2.7.1.165). Catalysed by glycerate 2-kinase: glxK (CJEDD_07980).

Modules complete in this genome:
  Glycine cleavage system (M00621)
